One subsystem of EMBL GEMs Acidihalobacter prosperus F5, a genome-scale metabolic model of Acidihalobacter prosperus F5: 16 reactions and 7 genes.
The model file names no subsystems; reactions are grouped by the subsystem or pathway that their identifiers have in BiGG, VMH, KEGG or MetaCyc, so a group may be only a fragment of its pathway.

- L-Lysine + O2 → CO2 + H+ + H2O + 5-Aminopentanamide in the cytosol. Lysine oxygenase (EC 1.13.12.2), no gene assigned.
- H2O + 5-Aminopentanamide → 5-Aminopentanoate + Ammonia in the cytosol. APENTAMAH (EC 3.5.1.30), no gene assigned.
- 2-Oxoglutarate + 5-Aminopentanoate ⇌ L-Glutamate + 5-Oxopentanoate in the cytosol. 5-aminopentanoate:2-oxoglutarate aminotransferase (EC 2.6.1.48), no gene assigned.
- L-Glutamate + 2 Oxoadipate ⇌ 2-Oxoglutarate + L 2 Aminoadipate in the cytosol. 2 aminoadipate transaminase (EC 2.6.1.39), no gene assigned.
- H2O + Nicotinamide adenine dinucleotide + 5-Oxopentanoate → 2 H+ + Nicotinamide adenine dinucleotide - reduced + Glutarate in the cytosol. Glutarate-semialdehyde:NAD+ oxidoreductase (EC 1.2.1.20), encoded by WP_070077482.1 or WP_070077512.1 or WP_070077521.1.
- ATP + Coenzyme A + Glutarate → ADP + Phosphate + Glutaryl-CoA in the cytosol. Glutaryl-CoA synthetase (EC 6.2.1.6), encoded by WP_070079333.1.
- Flavin adenine dinucleotide oxidized + H+ + Glutaryl-CoA → Crotonoyl-CoA + CO2 + Flavin adenine dinucleotide reduced in the cytosol. Glutaryl-CoA dehydrogenase (citosol) (EC 1.3.99.7), no gene assigned.
- L-Lysine ⇌ D-Lysine in the cytosol. Lysine racemase (EC 5.1.1.9), no gene assigned.
- Pyruvate + D-Lysine ⇌ D-Alanine + 6-Amino-2-oxohexanoate in the cytosol. D Lysinepyruvate aminotransferase, no gene assigned.
- 6-Amino-2-oxohexanoate ⇌ H2O + Delta1-Piperideine-2-carboxylate in the cytosol. PPD2CSPp spontaneous cyclization reaction, no gene assigned.
- H+ + Nicotinamide adenine dinucleotide phosphate - reduced + Delta1-Piperideine-2-carboxylate → Nicotinamide adenine dinucleotide phosphate + L-Pipecolate in the cytosol. L PipecolateNADP 2 oxidoreductase (EC 1.5.1.21), encoded by WP_070078409.1.
- O2 + L-Pipecolate → H+ + Hydrogen peroxide + 2,3,4,5-Tetrahydropyridine-2-carboxylate in the cytosol. L Pipecolateoxygen 1 6 oxidoreductase (EC 1.5.3.7), no gene assigned.
- H+ + H2O + 2,3,4,5-Tetrahydropyridine-2-carboxylate ⇌ L 2 Aminoadipate 6 semialdehyde in the cytosol. AAPSAS (EC 1.2.1.31, 1.4.1.18), no gene assigned.
- H2O + Nicotinamide adenine dinucleotide + L 2 Aminoadipate 6 semialdehyde → 2 H+ + Nicotinamide adenine dinucleotide - reduced + L 2 Aminoadipate in the cytosol. L-aminoadipate-semialdehyde dehydrogenase (NADH) (EC 1.2.1.31), no gene assigned.
- H+ + 2 Oxoadipate + Lipoamide → CO2 + S-Glutaryldihydrolipoamide in the cytosol. 2 Oxoadipatelipoamde 2 oxidoreductase decarboxylating and acceptor succinylating (EC 1.2.4.2), encoded by WP_070077049.1.
- Coenzyme A + S-Glutaryldihydrolipoamide → Dihydrolipoamide + Glutaryl-CoA in the cytosol. Glutaryl CoAdihydrolipoamide S succinyltransferase (EC 2.3.1.61), encoded by WP_070077050.1.

Subsystem: Lysine metabolism